MapMan bin: RNA biosynthesis > DNA-dependent RNA polymerase complexes > RNA polymerase I/II/III/IV/V shared components > subunit NRP-ABCDE8
Species: Cucumis sativus
Database: MapMan bin assignment (MapMan store resource 536)
Identifier: 15.1.6.2
Parent bin: RNA biosynthesis > DNA-dependent RNA polymerase complexes > RNA polymerase I/II/III/IV/V shared components

Genes assigned to this bin (3):
- csav3_ung188480
- csav3_4g004830
- csav3_4g002660
